# Protein homeostasis > ubiquitin-proteasome system > ubiquitin-fold protein deconjugation > ubiquitin deconjugation > UBP deubiquitinase activities > deubiquitinase (UBP1-2)

Organism: Utricularia gibba
Source: MapMan bin assignment (PLAZA 5.0)

Genes assigned to this bin (1):
- unitig_747.g21697

Identifier: 19.2.3.1.1.1
Parent bin: Protein homeostasis > ubiquitin-proteasome system > ubiquitin-fold protein deconjugation > ubiquitin deconjugation > UBP deubiquitinase activities
